Pathway: Exopolysaccharide biosynthesis - Streptomyces inhibens
KEGG pathway sine00543
Organism: Streptomyces inhibens (Prokaryotes > Bacteria > Actinomycetota > Streptomyces)
Derived from the reference map by orthology, which does not show that the pathway is active here.
Class: Metabolism > Glycan biosynthesis and metabolism

Extracellular polysaccharides or exopolysaccharides (EPS) are diverse macromolecules synthesized by microorganisms and secreted into the surrounding environment. Major parts of biofilms for bacterial communities are formed by exopolysaccharides, such as colonic acid, alginate, Psl polysaccharide, poly-N-acetyl-glucosamine and vibrio polysaccharide. Other examples of EPSs include amylovoran and stewartan in plant-pathogenic bacteria, as well as industrially used xanthan.

## Genes
* KI385_30460: undecaprenyl/decaprenyl-phosphate alpha-N-acetylglucosaminyl 1-phosphate transferase [K02851; EC 2.7.8.33, 2.7.8.35]
